Target: Dnmt3a
Organism: Mus musculus (translated from human by orthology)
Identifier: O88508
Protein name: DNA (cytosine-5)-methyltransferase 3A

Regulation collected from pathway and interaction resources:
Dnmt3l (Inactive DNA (cytosine-5)-methyltransferase DNMT3L) activates Dnmt3a [DIP, HINT, HPRD, IntAct, Lit-BM-17, Wang; PMID 25383530, 12777184, 15105426, 15861382, 17687327, 17713477, 29414941, 32385248, 11934864]
Myc (Myc proto-oncogene protein) activates Dnmt3a [HPRD, SIGNOR, Wang; PMID 15616584, 19786833]
Csnk2a1 (Casein kinase II subunit alpha) inhibits Dnmt3a [PhosphoSite, SIGNOR; PMID 25066127]
Mecom activates Dnmt3a [SIGNOR; PMID 21695170]
Plk1 (Serine/threonine-protein kinase PLK1) inhibits Dnmt3a [SIGNOR, Sparser; PMID 34051063]
Tdg (G/T mismatch-specific thymine DNA glycosylase) inhibits Dnmt3a [SPIKE; PMID 17175537]
Signalling regulators without a cited paper, each activates Dnmt3a: Dyrk2, Tbk1 [Wang]
Signalling regulators without a cited paper, each acts on Dnmt3a: Mapk1 [PhosphoSite]
Signalling regulators without a cited paper, each inhibits Dnmt3a: Sall3 [Wang]
Ar (Androgen receptor) regulates transcription of Dnmt3a [HTRIdb; PMID 20610535]
E2f1 (Transcription factor E2F1) represses transcription of Dnmt3a [ExTRI, NTNU.Curated, PAZAR, DoRothEA confidence D; PMID 22733537]
Mdm2 (E3 ubiquitin-protein ligase Mdm2) induces transcription of Dnmt3a [TRRUST; PMID 22733537]
Rb1 (Retinoblastoma-associated protein) represses transcription of Dnmt3a [TRRUST; PMID 22733537]
Sall3 induces transcription of Dnmt3a [TRRUST, DoRothEA confidence D; PMID 19139273]
Sp1 induces transcription of Dnmt3a [ExTRI, TRRUST, DoRothEA confidence D; PMID 15362956]
Sp2 induces transcription of Dnmt3a [TRRUST, DoRothEA confidence D; PMID 15362956]
Sp3 (Transcription factor Sp3) induces transcription of Dnmt3a [ExTRI, TRRUST, DoRothEA confidence D; PMID 15362956]
Stat5a (Signal transducer and activator of transcription 5A) induces transcription of Dnmt3a [SIGNOR; PMID 26059451]
Wt1 induces transcription of Dnmt3a [GOA, SIGNOR, TRRUST, DoRothEA confidence D; PMID 23042785]
Phosphorylation at Ser251 by Mapk1 [PhosphoSite]
Phosphorylation at Ser386 by Csnk2a1 [PhosphoSite, SIGNOR; PMID 25066127]
Phosphorylation at Ser389 by Plk1 [SIGNOR, Sparser; PMID 34051063]; Csnk2a1 [PhosphoSite, SIGNOR; PMID 25066127]
Binding partners, no direction known: Dnmt3b [HINT, HPRD, IntAct; PMID 12145218, 32968275, 33961781]; Eed [HPRD, SPIKE; PMID 16357870, 17145710]; Ezh2 [HINT, HPRD, IntAct, SPIKE; PMID 16357870, 24074865, 17145710]; H3-3a; H3-3b [HINT, IntAct, Lit-BM-17; PMID 19834512, 25383530]; H3c1; H3c8; H3c10; H3c11 [BioGRID, HINT, Lit-BM-17; PMID 19834512, 20223770, 26912663, 25281560]; H3c2; H3c3; H3c4; H3c6; H3c7; H3c13; H3c14; H3c15 [BioGRID, HINT, Lit-BM-17; PMID 19834512, 20223770, 26912663, 25281560]; Hdac1 [HPRD, SPIKE; PMID 11350943, 16682412]; Mphosph8 [HINT, Lit-BM-17; PMID 22086334]; Pias1 [HINT, HPRD, Lit-BM-17; PMID 14752048, 22162396, 20966256]; Pias2 [HINT, Lit-BM-17; PMID 14752048, 22162396]; Prmt5 [DIP, IntAct; PMID 19234465]; Setdb1 [HPRD, IntAct, SPIKE; PMID 16682412, 17145710, 17577629]; Tcl1a [HINT, HuRI, IntAct; PMID 33961781, 25416956, 31515488, 32296183]; Ube2i [HINT, HPRD, SPIKE; PMID 14752048, 22162396, 16713569]; Zbtb17 [HPRD, Wang; PMID 15616584]; Zbtb18 [HINT, HPRD; PMID 11350943, 15616584]